Fatty Acid Degradation in Mycobacterium sherrisii
Subsystem of 243061.5 (emmamglass/ProbioticsAndWomensHealth), a genome-scale metabolic model of Mycobacterium sherrisii. It holds 12 reactions and 141 genes.
The model file names no subsystems; reactions are grouped by the subsystem or pathway that their identifiers have in BiGG, VMH, KEGG or MetaCyc, so a group may be only a fragment of its pathway.
The model names genes by KEGG entries, such as mfj:MFLOJ_55000. These are probably homologs, not this organism's own genes.

1. Butanoyl-CoA:oxygen 2-oxidoreductase (rxn31412_c), EC 1.3.3.6, 1.3.8.1, 1.3.99.-
   Butyryl-CoA + FAD <=> Crotonyl-CoA + FADH2  (cytosol)
   Genes: mfj:MFLOJ_55000 or rpa:RPA1709 or mfj:MFLOJ_19850 or rpa:RPA1708 or mtuc:J113_21320 or rpx:Rpdx1_4212 or eke:EK0264_09235 or mmi:MMAR_3982 or src:M271_00465 or mfj:MFLOJ_03530 or rca:Rcas_1889 or mshg:MSG_00424 or mfj:MFLOJ_56060 or ctc:CTC_01387 or mkn:MKAN_15015 or cuh:BJN34_30970 or mfj:MFLOJ_19980 or ptb:DER53_04220 or reh:H16_B0752 or mfj:MFLOJ_32130 or mpa:MAP_3539c or psee:FRP1_20730 or fal:FRAAL2621 or rin:ACS15_4403 or mit:OCO_07720 or nbr:O3I_019270 or mfj:MFLOJ_55830 or rpc:RPC_2197 or mfj:MFLOJ_54100 or mfj:MFLOJ_37090 or ngf:FRF71_01095 or bmb:BruAb1_1314 or cdo:CDOO_09020 or sje:AAV35_002160 or mfj:MFLOJ_57190 or fre:Franean1_4497 or mav:MAV_1091 or rpa:RPA4798 or psey:GU243_03785 or rpt:Rpal_1908 or mfj:MFLOJ_34070 or mfj:MFLOJ_36550 or cuh:BJN34_31060 or sphk:SKP52_13620 or rpa:RPA1710 or gor:KTR9_2786

2. Probable Enoyl-Coa Hydratase/Isomerase (rxn34630_c), EC 4.2.1.-, 4.2.1.17, 4.2.1.55
   H2O + Crotonyl-CoA <=> (S)-3-Hydroxybutyryl-CoA  (cytosol)
   Genes: myo:OEM_26330 or mfj:MFLOJ_26000 or mfj:MFLOJ_41670 or mye:AB431_01850 or mav:MAV_4951 or mmar:MODMU_2336 or mav:MAV_1028 or mfj:MFLOJ_11180 or mshg:MSG_04737 or mfj:MFLOJ_47140 or mid:MIP_01012 or mchi:AN480_04935 or mfj:MFLOJ_26370 or sat:SYN_01309 or mkn:MKAN_13990 or mfj:MFLOJ_44060 or mfj:MFLOJ_41480 or mmv:MYCMA_0431 or mfj:MFLOJ_17980 or hyz:AXW84_08560 or mfj:MFLOJ_25980 or mfj:MFLOJ_45810 or mfj:MFLOJ_55030 or cdn:BN940_16511 or mshg:MSG_03954 or mfj:MFLOJ_30940 or mpa:MAP_0683 or mkn:MKAN_18175 or mfj:MFLOJ_40860 or mfj:MFLOJ_07420 or mfj:MFLOJ_05350 or dex:HWD60_13890 or sphr:BSY17_3474 or mpa:MAP_1486c or mhas:MHAS_00736 or mcht:MCHIJ_42380 or mfj:MFLOJ_50720 or mshg:MSG_03862 or mfj:MFLOJ_14000 or mshg:MSG_01732 or mshg:MSG_04212 or mfj:MFLOJ_51890

3. Long-Chain-3-Hydroxyacyl-Coa Dehydrogenase (rxn27455_c), EC 1.1.1.211, 1.1.1.35
   NAD + (S)-3-Hydroxybutyryl-CoA <=> NADH + H+ + Acetoacetyl-CoA  (cytosol)
   Genes: cbw:RR42_s3042 or mshg:MSG_04212

4. Acetyl-Coa C-Acyltransferase, Putative / 3-Ketoacyl-Coa Thiolase, Putative (rxn31210_c), EC 2.3.1.9
   2 Acetyl-CoA <=> Acetoacetyl-CoA + CoA  (cytosol)
   Genes: noo:FE634_01030 or barc:AOA65_0022 or mfj:MFLOJ_50840 or mfj:MFLOJ_50550 or mfj:MFLOJ_40910 or mfj:MFLOJ_05940 or mpa:MAP_0898 or mshg:MSG_00442 or mfj:MFLOJ_44830 or asd:AS9A_0436 or mfj:MFLOJ_07740 or mkn:MKAN_06265 or sjp:SJA_C1-02090 or mfj:MFLOJ_40820 or fre:Franean1_3389 or mshg:MSG_04510 or mmal:CKJ54_12890 or mid:MIP_01433 or amyy:YIM_20775 or abs:AZOBR_p270122 or bhz:ACR54_02418 or reh:H16_A2148 or mfj:MFLOJ_47160 or dgi:Desgi_1151

5. (S)-3-Hydroxybutanoyl-CoA 3-epimerase (rxn02345_c), EC 5.1.2.3
   (S)-3-Hydroxybutyryl-CoA <=> (R)-3-Hydroxybutanoyl-CoA  (cytosol)
   Genes: mshg:MSG_04212

6. Glutaryl-CoA:(acceptor) 2,3-oxidoreductase (decarboxylating) (rxn01802_c), EC 1.3.99.7
   FAD + H+ + Glutaryl-CoA <=> CO2 + Crotonyl-CoA + FADH2  (cytosol)
   Genes: mfj:MFLOJ_28920

7. Lauroyl-CoA:(acceptor) 2,3-oxidoreductase (rxn31441_c), EC 1.3.3.6, 1.3.99.-, 1.3.99.13
   (2E)-Dodecenoyl-CoA + FADH2 => Lauroyl-CoA + FAD  (cytosol)
   Genes: mfj:MFLOJ_55000 or rpa:RPA1709 or mfj:MFLOJ_19850 or rpa:RPA1708 or mtuc:J113_21320 or rpx:Rpdx1_4212 or eke:EK0264_09235 or mmi:MMAR_3982 or src:M271_00465 or mfj:MFLOJ_03530 or rca:Rcas_1889 or mshg:MSG_00424 or mkn:MKAN_15015 or cuh:BJN34_30970 or mfj:MFLOJ_19980 or mfj:MFLOJ_32130 or mpa:MAP_3539c or psee:FRP1_20730 or fal:FRAAL2621 or rin:ACS15_4403 or mit:OCO_07720 or nbr:O3I_019270 or mfj:MFLOJ_55830 or rpc:RPC_2197 or mfj:MFLOJ_54100 or mfj:MFLOJ_37090 or ngf:FRF71_01095 or cdo:CDOO_09020 or mfj:MFLOJ_57190 or fre:Franean1_4497 or mav:MAV_1091 or rpa:RPA4798 or psey:GU243_03785 or rpt:Rpal_1908 or mfj:MFLOJ_34070 or mfj:MFLOJ_36550 or cuh:BJN34_31060 or sphk:SKP52_13620 or rpa:RPA1710 or gor:KTR9_2786

8. Octanoyl-CoA:oxygen 2-oxidoreductase (rxn31439_c), EC 1.3.3.6, 1.3.99.-, 1.3.99.13
   (2E)-Octenoyl-CoA + FADH2 => Octanoyl-CoA + FAD  (cytosol)
   Genes: mfj:MFLOJ_55000 or rpa:RPA1709 or mfj:MFLOJ_19850 or rpa:RPA1708 or mtuc:J113_21320 or rpx:Rpdx1_4212 or eke:EK0264_09235 or mmi:MMAR_3982 or src:M271_00465 or mfj:MFLOJ_03530 or rca:Rcas_1889 or mshg:MSG_00424 or mkn:MKAN_15015 or cuh:BJN34_30970 or mfj:MFLOJ_19980 or mfj:MFLOJ_32130 or mpa:MAP_3539c or psee:FRP1_20730 or fal:FRAAL2621 or rin:ACS15_4403 or mit:OCO_07720 or nbr:O3I_019270 or mfj:MFLOJ_55830 or rpc:RPC_2197 or mfj:MFLOJ_54100 or mfj:MFLOJ_37090 or ngf:FRF71_01095 or cdo:CDOO_09020 or mfj:MFLOJ_57190 or fre:Franean1_4497 or mav:MAV_1091 or rpa:RPA4798 or psey:GU243_03785 or rpt:Rpal_1908 or mfj:MFLOJ_34070 or mfj:MFLOJ_36550 or cuh:BJN34_31060 or sphk:SKP52_13620 or rpa:RPA1710 or gor:KTR9_2786

9. Decanoyl-CoA:(acceptor) 2,3-oxidoreductase (rxn31451_c), EC 1.3.3.6, 1.3.99.-, 1.3.99.13
   (2E)-Decenoyl-CoA + FADH2 => Decanoyl-CoA + FAD  (cytosol)
   Genes: mfj:MFLOJ_55000 or rpa:RPA1709 or mfj:MFLOJ_19850 or rpa:RPA1708 or mtuc:J113_21320 or rpx:Rpdx1_4212 or eke:EK0264_09235 or mmi:MMAR_3982 or src:M271_00465 or mfj:MFLOJ_03530 or rca:Rcas_1889 or mshg:MSG_00424 or mkn:MKAN_15015 or cuh:BJN34_30970 or mfj:MFLOJ_19980 or mfj:MFLOJ_32130 or mpa:MAP_3539c or psee:FRP1_20730 or fal:FRAAL2621 or rin:ACS15_4403 or mit:OCO_07720 or nbr:O3I_019270 or mfj:MFLOJ_55830 or rpc:RPC_2197 or mfj:MFLOJ_54100 or mfj:MFLOJ_37090 or ngf:FRF71_01095 or cdo:CDOO_09020 or mfj:MFLOJ_57190 or fre:Franean1_4497 or mav:MAV_1091 or rpa:RPA4798 or psey:GU243_03785 or rpt:Rpal_1908 or mfj:MFLOJ_34070 or mfj:MFLOJ_36550 or cuh:BJN34_31060 or sphk:SKP52_13620 or rpa:RPA1710 or gor:KTR9_2786

10. primary_alcohol:NAD+ oxidoreductase (rxn05871_c), EC 1.1.1.1, 1.1.1.71
   1-Alcohol + NAD <=> NADH + H+ + RCHO  (cytosol)
   Genes: bxe:Bxe_C1266 or msm:MSMEG_6616 or scu:SCE1572_03395 or toy:FO059_07865 or rpb:RPB_1148 or rpy:Y013_06250 or tvo:TVG1348694 or laj:A0128_04240 or sai:Saci_2126 or gpo:GPOL_c28920 or mfj:MFLOJ_06010 or mfj:MFLOJ_18620 or mit:OCO_05980 or aau:AAur_1866 or mdx:BTO20_12475 or bpe:BP0777

11. Aldehyde:NAD+ oxidoreductase (rxn15053_c), EC 1.2.1.3, 1.2.1.5
   H2O + NAD + RCHO <=> Fatty acid + NADH + 2 H+  (cytosol)
   Genes: mft:XA26_02710 or sld:T261_0279 or mmal:CKJ54_05745 or mfj:MFLOJ_30930 or mshg:MSG_00310 or myo:OEM_06140 or myo:OEM_15090 or myo:OEM_50510 or ndk:I601_0325 or mit:OCO_12500

12. cis,cis-3,6-Dodecadienoyl-CoA delta3-cis-delta2-trans-isomerase (rxn03254_c), EC 5.3.3.8
   cis,cis-3,6-Dodecadienoyl-CoA <=> trans,cis-Lauro-2,6-dienoyl-CoA  (cytosol)
   Genes: noz:DMB37_01555